A KEGG organism pathway
Organism: Pituophis catenifer annectens (San Diego gophersnake) (Eukaryotes > Animals > Reptiles > Squamata)
Derived from the reference map by orthology, which does not show that the pathway is active here.

Interactions and regulation (reference wiring, genes placed by orthology):
* PABPC1L/PABPC1/PABPC4 binds TOB1 group (TOB1, BTG2, BTG1, TOB2, BTG4, 139309575 [TOB], 139320983 [TOB]).
* PABPC1L/PABPC1/PABPC4 activates CNOT8/CNOT7/139316915 [CNOT7_8].

Genes:
* PFKM (139312835): 6-phosphofructokinase 1 [K00850; EC 2.7.1.11]
* PFKL (139318551): 6-phosphofructokinase 1 [K00850; EC 2.7.1.11]
* PNPT1 (139319620): polyribonucleotide nucleotidyltransferase [K00962; EC 2.7.7.8]
* PNLDC1 (139322428): poly(A)-specific ribonuclease [K01148; EC 3.1.13.4]
* PARN (139325477): poly(A)-specific ribonuclease [K01148; EC 3.1.13.4]
* ENO2 (139311020): (RefSeq) gamma-enolase [K01689; EC 4.2.1.11]
* ENO3 (139324919): (RefSeq) beta-enolase [K01689; EC 4.2.1.11]
* ENO1 (139326123): (RefSeq) alpha-enolase isoform X1 [K01689; EC 4.2.1.11]
* TENT4A (139314855): non-canonical poly(A) RNA polymerase PAPD5/7 [K03514; EC 2.7.7.19]
* TENT4B (139323395): non-canonical poly(A) RNA polymerase PAPD5/7 [K03514; EC 2.7.7.19]
* EXOSC9 (139320210): exosome complex component RRP45 [K03678]
* EXOSC2 (139325640): exosome complex component RRP4 [K03679]
* HSPA9 (139308995): (RefSeq) stress-70 protein, mitochondrial [K04043]
* HSPD1 (139309126): (RefSeq) 60 kDa heat shock protein, mitochondrial [K04077; EC 5.6.1.7]
* EXOSC1 (139318161): exosome complex component CSL4 [K07573]
* CNOT4 (139319121): (RefSeq) CCR4-NOT transcription complex subunit 4 isoform X1 [K10643; EC 2.3.2.27]
* EXOSC4 (139314539): exosome complex component RRP41 [K11600]
* PAN2 (139312770): PAB-dependent poly(A)-specific ribonuclease subunit 2 [K12571; EC 3.1.13.4]
* CNOT3 (139317340): CCR4-NOT transcription complex subunit 3 [K12580]
* CNOT8 (139312419): CCR4-NOT transcription complex subunit 7/8 [K12581]
* 139316915: CCR4-NOT transcription complex subunit 7/8 [K12581]
* CNOT7 (139320081): CCR4-NOT transcription complex subunit 7/8 [K12581]
* DCPS (139323073): m7GpppX diphosphatase [K12584; EC 3.6.1.59]
* DIS3 (139317240): exosome complex exonuclease DIS3/RRP44 [K12585; EC 3.1.13.-]
* EXOSC8 (139313029): exosome complex component RRP43 [K12586]
* EXOSC6 (139323624): exosome complex component MTR3 [K12587]
* EXOSC5 (139320998): exosome complex component RRP46 [K12590]
* EXOSC10 (139326030): exosome complex exonuclease RRP6 [K12591; EC 3.1.13.-]
* C1D (139326490): exosome complex protein LRP1 [K12592]
* MPHOSPH6 (139323479): M-phase phosphoprotein 6, animal type [K12593]
* ZCCHC7 (139313123): protein AIR1/2 [K12597]
* MTREX (139313317): ATP-dependent RNA helicase DOB1 [K12598; EC 5.6.2.6]
* SKIC2 (139309337): antiviral helicase SKI2 [K12599; EC 5.6.2.6]
* SKIC3 (139313261): superkiller protein 3 [K12600]
* SKIC8 (139323916): WD repeat-containing protein 61 [K12602]
* CNOT6 (139312455): CCR4-NOT transcription complex subunit 6 [K12603; EC 3.1.13.4]
* CNOT6L (139320292): CCR4-NOT transcription complex subunit 6 [K12603; EC 3.1.13.4]
* CNOT1 (139323674): CCR4-NOT transcription complex subunit 1 [K12604]
* CNOT2 (139319200): CCR4-NOT transcription complex subunit 2 [K12605]
* CNOT9 (139327332): CCR4-NOT transcription complex subunit 9 [K12606]
* DCP1A (139309548): (RefSeq) mRNA-decapping enzyme 1A [K12610; EC 3.-.-.-]
* DCP1B (139319047): mRNA-decapping enzyme 1B [K12611; EC 3.-.-.-]
* DCP2 (139313241): mRNA-decapping enzyme subunit 2 [K12613; EC 3.6.1.62]
* DDX6 (139323303): (RefSeq) probable ATP-dependent RNA helicase DDX6 [K12614; EC 5.6.2.7]
* EDC4 (139323416): enhancer of mRNA-decapping protein 4 [K12616]
* PATL1 (139308053): DNA topoisomerase 2-associated protein PAT1 [K12617]
* 139318383: 5'-3' exoribonuclease 1-like [K12618; EC 3.1.13.-]
* XRN2 (139314858): 5'-3' exoribonuclease 2 [K12619; EC 3.1.13.-]
* LSM1 (139323171): U6 snRNA-associated Sm-like protein LSm1 [K12620]
* LSM2 (139309363): U6 snRNA-associated Sm-like protein LSm2 [K12621]
* LSM3 (139309514): U6 snRNA-associated Sm-like protein LSm3 [K12622]
* LSM4 (139308259): U6 snRNA-associated Sm-like protein LSm4 [K12623]
* LSM6 (139320374): U6 snRNA-associated Sm-like protein LSm6 [K12625]
* LSM7 (139317797): U6 snRNA-associated Sm-like protein LSm7 [K12626]
* LSM8 (139318991): U6 snRNA-associated Sm-like protein LSm8 [K12627]
* PABPC1L (139314389): polyadenylate-binding protein [K13126]
* PABPC1 (139314661): polyadenylate-binding protein [K13126]
* PABPC4 (139321411): polyadenylate-binding protein [K13126]
* DHX36 (139318831): ATP-dependent RNA helicase DHX36 [K14442; EC 5.6.2.6]
* 139309575: protein Tob/BTG [K14443]
* TOB1 (139312653): protein Tob/BTG [K14443]
* BTG2 (139315334): protein Tob/BTG [K14443]
* BTG1 (139319344): protein Tob/BTG [K14443]
* TOB2 (139319893): protein Tob/BTG [K14443]
* 139320983: protein Tob/BTG [K14443]
* BTG4 (139323233): protein Tob/BTG [K14443]
* NUDT16 (139310912): U8 snoRNA-decapping enzyme [K16855; EC 3.6.1.62, 3.6.1.64]
* DIS3L (139324210): DIS3-like exonuclease 1 [K18681; EC 3.1.13.-]

The pathway described above: RNA degradation - Pituophis catenifer annectens (San Diego gophersnake)
KEGG pathway pcae03018
Class: Genetic Information Processing > Folding, sorting and degradation

The correct processing, quality control and turnover of cellular RNA molecules are critical to many aspects in the expression of genetic information. In eukaryotes, two major pathways of mRNA decay exist and both pathways are initiated by poly(A) shortening of the mRNA. In the 5' to 3' pathway, this is followed by decapping which then permits the 5' to 3' exonucleolytic degradation of transcripts. In the 3' to 5' pathway, the exosome, a large multisubunit complex, plays a key role. The exosome exists in archaeal cells, too. In bacteria, endoribonuclease E, a key enzyme involved in RNA decay and processing, organizes a protein complex called degradosome. RNase E or R interacts with the phosphate-dependent exoribonuclease polynucleotide phosphorylase, DEAD-box helicases, and additional factors in the RNA-degrading complex.
